One subsystem of Path2Models BMID000000140487, a genome-scale metabolic model of Chlamydomonas reinhardtii: 42 reactions and 52 genes.
The model assigns no subsystems; reactions are grouped by the KEGG pathway of their KEGG reaction, so a group may be only a fragment of its pathway. Arrows are two-way because the pipeline did not curate directions.

reaction | equation | compartment | EC | gene rule | PMID
D-fructose-1,6-bisphosphate D-glyceraldehyde-3-phosphate-lyase (glycerone-phosphate-forming) | D-fructofuranose 1,6-bisphosphate(4-) <-> D-glyceraldehyde 3-phosphate + glycerone phosphate | intracellular | 4.1.2.13 | CHLRE_01g006950v5 or CHLRE_02g115650v5 or CHLRE_05g234550v5 or CHLRE_02g093450v5 | -
D-glyceraldehyde-3-phosphate:NAD+ oxidoreductase (phosphorylating) | H(+) + NADH(2-) + 3-phosphonato-D-glyceroyl phosphate(4-) <-> D-glyceraldehyde 3-phosphate + NAD(+) + phosphate | intracellular | 1.2.1.12, 1.2.1.13, 1.2.1.59 | CHLRE_12g485150v5 or CHLRE_07g354200v5 or CHLRE_01g010900v5 | -
D-glyceraldehyde-3-phosphate aldose-ketose-isomerase | glycerone phosphate <-> D-glyceraldehyde 3-phosphate | intracellular | 5.3.1.1 | CHLRE_01g029300v5 | -
D-glyceraldehyde 3-phosphate:NADP+ oxidoreductase | H2O + NADP(+) + D-glyceraldehyde 3-phosphate <-> 2 H(+) + 3-phospho-D-glycerate + NADPH | intracellular | 1.2.1.9 | CHLRE_12g556600v5 | -
2-Phospho-D-glycerate 2,3-phosphomutase | 3-phospho-D-glycerate <-> 2-phospho-D-glycerate | intracellular | 5.4.2.1, 5.4.2.4 | CHLRE_06g272050v5 or CHLRE_05g232550v5 or CHLRE_10g460300v5 or CHLRE_03g166950v5 | -
2-phospho-D-glycerate hydro-lyase (phosphoenolpyruvate-forming) | H2O + phosphoenolpyruvate <-> 2-phospho-D-glycerate | intracellular | 4.2.1.11 | CHLRE_12g513200v5 | -
ATP:3-phospho-D-glycerate 1-phosphotransferase | 3-phosphonato-D-glyceroyl phosphate(4-) + ADP <-> 3-phospho-D-glycerate + ATP | intracellular | 2.7.2.3 | CHLRE_11g467770v5 | -
D-glyceraldehyde-3-phosphate:ferredoxin oxidoreductase | 2 H(+) + 3-phospho-D-glycerate + 2 reduced ferredoxin <-> 2 oxidized ferredoxin + H2O + D-glyceraldehyde 3-phosphate | intracellular | 1.2.7.5, 1.2.7.6 | CHLRE_12g556600v5 | -
D-glyceraldehyde-3-phosphate:NADP+ oxidoreductase (phosphorylating) | H(+) + 3-phosphonato-D-glyceroyl phosphate(4-) + NADPH <-> NADP(+) + D-glyceraldehyde 3-phosphate + phosphate | intracellular | 1.2.1.13, 1.2.1.59 | CHLRE_01g010900v5 or CHLRE_12g485150v5 or CHLRE_07g354200v5 | -
Acetaldehyde:NADP+ oxidoreductase | H2O + NADP(+) + acetaldehyde <-> 2 H(+) + acetate + NADPH | intracellular | 1.2.1.3, 1.2.1.4, 1.2.1.5 | CHLRE_12g500150v5 | -
Acetaldehyde:NAD+ oxidoreductase | H2O + acetaldehyde + NAD(+) <-> 2 H(+) + NADH(2-) + acetate | intracellular | 1.17.1.4, 1.2.1.18, 1.2.1.19, 1.2.1.21, 1.2.1.22, 1.2.1.24, 1.2.1.28, 1.2.1.3, 1.2.1.31, 1.2.1.32, 1.2.1.36, 1.2.1.39, 1.2.1.41, 1.2.1.46, 1.2.1.47, 1.2.1.48, 1.2.1.5, 1.2.1.69, 1.2.1.8, 1.5.1.12 | CHLRE_12g500150v5 | -
Acetate:CoA ligase (AMP-forming) | diphosphate(3-) + AMP + acetyl-CoA(4-) <-> CoA + acetate + ATP | intracellular | 6.2.1.1 | CHLRE_01g055408v5 or CHLRE_01g071662v5 | -
Acetate:CoA ligase (ADP-forming) | CoA + acetate + ATP <-> acetyl-CoA(4-) + ADP + phosphate | intracellular | 6.2.1.13 | CHLRE_01g055408v5 or CHLRE_01g071662v5 | -
acetyl-CoA:enzyme N6-(dihydrolipoyl)lysine S-acetyltransferase | dihydrolipoylprotein + acetyl-CoA(4-) <-> CoA + [Dihydrolipoyllysine-residue acetyltransferase] S-acetyldihydrolipoyllysine | intracellular | 2.3.1.12 | CHLRE_09g386735v5 or CHLRE_06g252550v5 or CHLRE_03g158900v5 or CHLRE_03g165700v5 or CHLRE_16g677026v5 or CHLRE_03g194200v5 or CHLRE_07g337650v5 or CHLRE_01g016514v5 or CHLRE_18g749847v5 | -
R03270 | H(+) + [Dihydrolipoyllysine-residue acetyltransferase] S-acetyldihydrolipoyllysine + Thiamine diphosphate <-> 2-Hydroxyethyl-ThPP + Enzyme N6-(lipoyl)lysine | intracellular | 1.2.4.1 | CHLRE_16g677026v5 or CHLRE_03g194200v5 or CHLRE_07g337650v5 or CHLRE_03g165700v5 or CHLRE_09g386735v5 or CHLRE_06g252550v5 or CHLRE_03g158900v5 or CHLRE_01g016514v5 or CHLRE_18g749847v5 | -
R00755 | H(+) + acetaldehyde + Thiamine diphosphate <-> 2-Hydroxyethyl-ThPP | intracellular | 4.1.1.1 | CHLRE_03g165700v5 | -
pyruvate:thiamin diphosphate acetaldehydetransferase (decarboxylating) | H(+) + H(+) + pyruvate + Thiamine diphosphate <-> CO(2) + 2-Hydroxyethyl-ThPP | intracellular | 1.2.4.1, 2.2.1.6, 4.1.1.1 | CHLRE_03g165700v5 or CHLRE_16g677026v5 or CHLRE_03g194200v5 or CHLRE_07g337650v5 or CHLRE_09g386758v5 or CHLRE_01g055453v5 or CHLRE_09g386735v5 or CHLRE_06g252550v5 or CHLRE_03g158900v5 or CHLRE_01g016514v5 or CHLRE_18g749847v5 | -
ATP:oxaloacetate carboxy-lyase (transphosphorylating;phosphoenolpyruvate-forming) | CO(2) + ADP + phosphoenolpyruvate <-> ATP + oxaloacetate | intracellular | 4.1.1.49 | CHLRE_02g141400v5 or CHLRE_11g476325v5 | -
GTP:oxaloacetate carboxy-lyase (adding GTP;phosphoenolpyruvate-forming) | H(+) + oxaloacetate + GTP <-> CO(2) + GDP(2-) + phosphoenolpyruvate | intracellular | 4.1.1.32 | CHLRE_02g141400v5 or CHLRE_11g476325v5 | -
pyruvate:ferredoxin 2-oxidoreductase (CoA-acetylating) | H(+) + CO(2) + reduced ferredoxin + acetyl-CoA(4-) <-> CoA + oxidized ferredoxin + pyruvate | intracellular | 1.2.7.-, 1.2.7.1 | CHLRE_16g677026v5 or CHLRE_09g386735v5 or CHLRE_06g252550v5 or CHLRE_03g194200v5 or CHLRE_07g337650v5 or CHLRE_03g158900v5 or CHLRE_01g016514v5 or CHLRE_18g749847v5 | -
ATP:pyruvate 2-O-phosphotransferase | pyruvate + ATP <-> H(+) + ADP + phosphoenolpyruvate | intracellular | 2.7.1.40 | CHLRE_02g147900v5 or CHLRE_12g533550v5 or CHLRE_06g280950v5 or CHLRE_07g325734v5 or CHLRE_12g558700v5 or CHLRE_16g650550v5 | -
ITP:oxaloacetate carboxy-lyase (adding ITP; phosphoenolpyruvate-forming) | H(+) + CO(2) + phosphoenolpyruvate + IDP <-> ITP(3-) + oxaloacetate | intracellular | 4.1.1.32, 4.1.1.49 | CHLRE_02g141400v5 or CHLRE_11g476325v5 | -
enzyme N6-(dihydrolipoyl)lysine:NAD+ oxidoreductase | H(+) + NADH(2-) + Enzyme N6-(lipoyl)lysine <-> dihydrolipoylprotein + NAD(+) | intracellular | 1.8.1.4 | CHLRE_01g016514v5 or CHLRE_18g749847v5 or CHLRE_07g343700v5 or CHLRE_12g537200v5 or CHLRE_04g228350v5 or CHLRE_12g539900v5 or CHLRE_03g165700v5 or CHLRE_16g677026v5 or CHLRE_09g386735v5 or CHLRE_06g252550v5 or CHLRE_03g194200v5 or CHLRE_07g337650v5 or CHLRE_03g158900v5 | -
ethanol:NAD+ oxidoreductase | H(+) + NADH(2-) + acetaldehyde <-> ethanol + NAD(+) | intracellular | 1.1.1.1, 1.1.1.6, 1.1.1.71, 1.1.1.78 | CHLRE_12g543400v5 | -
Ethanol:NADP+ oxidoreductase | H(+) + NADPH + acetaldehyde <-> ethanol + NADP(+) | intracellular | 1.1.1.1, 1.1.1.184, 1.1.1.191, 1.1.1.2, 1.1.1.21, 1.1.1.215, 1.1.1.263, 1.1.1.265, 1.1.1.283, 1.1.1.71, 1.1.1.72, 1.1.1.79, 1.1.1.91 | CHLRE_12g543400v5 | -
ethanol:cytochrome c oxidoreductase | 2 H(+) + 2 ferrocytochrome c + acetaldehyde <-> 2 ferricytochrome c + ethanol | intracellular | 1.1.2.8 | CHLRE_12g543400v5 | -
ethanol:cytochrome c oxidoreductase | 2 H(+) + 2 a reduced cytochrome cL + acetaldehyde <-> ethanol + 2 Cytochrome cL | intracellular | 1.1.2.7 | CHLRE_12g543400v5 | -
ATP:D-fructose-6-phosphate 1-phosphotransferase | H(+) + D-fructofuranose 1,6-bisphosphate(4-) + ADP <-> ATP + beta-D-fructofuranose 6-phosphate(2-) | intracellular | 2.7.1.11 | CHLRE_12g553250v5 or CHLRE_06g262900v5 or CHLRE_12g510650v5 | -
D-Fructose-1,6-bisphosphate 1-phosphohydrolase | H2O + D-fructofuranose 1,6-bisphosphate(4-) <-> beta-D-fructofuranose 6-phosphate(2-) + phosphate | intracellular | 3.1.3.11 | CHLRE_12g510650v5 or CHLRE_12g553250v5 or CHLRE_06g262900v5 | -
alpha-D-Glucose 6-phosphate ketol-isomerase | beta-D-fructofuranose 6-phosphate(2-) <-> alpha-D-glucose 6-phosphate(2-) | intracellular | 5.3.1.9 | CHLRE_03g175400v5 | -
alpha-D-Glucose 1-phosphate 1,6-phosphomutase | alpha-D-glucose 6-phosphate(2-) <-> alpha-D-glucose 1-phosphate(2-) | intracellular | 5.4.2.10, 5.4.2.2, 5.4.2.5, 5.4.2.6, 5.4.2.8 | CHLRE_01g012600v5 or CHLRE_06g278210v5 | -
alpha-D-Glucose 6-phosphate ketol-isomerase | alpha-D-glucose 6-phosphate(2-) <-> beta-D-glucose 6-phosphate(2-) | intracellular | 5.1.3.15, 5.3.1.9 | CHLRE_03g175400v5 or CHLRE_07g347100v5 or CHLRE_16g677450v5 | -
D-glucose-6-phosphate aldose-ketose-isomerase | beta-D-fructofuranose 6-phosphate(2-) <-> beta-D-glucose 6-phosphate(2-) | intracellular | 5.3.1.9 | CHLRE_03g175400v5 | -
ATP:beta-D-glucose 6-phosphotransferase | H(+) + beta-D-glucose 6-phosphate(2-) + ADP <-> beta-D-glucose + ATP | intracellular | 2.7.1.1, 2.7.1.2 | CHLRE_02g117500v5 | -
D-glucose 1-epimerase | beta-D-glucose <-> alpha-D-glucose | intracellular | 5.1.3.3 | CHLRE_06g262050v5 | -
ATP:alpha-D-glucose 6-phosphotransferase | H(+) + alpha-D-glucose 6-phosphate(2-) + ADP <-> ATP + alpha-D-glucose | intracellular | 2.7.1.1, 2.7.1.2 | CHLRE_02g117500v5 | -
alpha-D-Glucose 6-phosphate phosphohydrolase | H2O + alpha-D-glucose 6-phosphate(2-) <-> phosphate + alpha-D-glucose | intracellular | 3.1.3.9 | CHLRE_02g117500v5 | -
Polyphosphate:D-glucose 6-phosphotransferase | an oligophosphate + alpha-D-glucose <-> an oligophosphate + alpha-D-glucose 6-phosphate(2-) | intracellular | 2.7.1.63 | CHLRE_02g117500v5 | -
Polyphosphate:D-glucose 6-phosphotransferase | beta-D-glucose + an oligophosphate <-> an oligophosphate + beta-D-glucose 6-phosphate(2-) | intracellular | 2.7.1.63 | CHLRE_02g117500v5 | -
ADP:D-glucose 6-phosphotransferase | H(+) + AMP + beta-D-glucose 6-phosphate(2-) <-> beta-D-glucose + ADP | intracellular | 2.7.1.147 | CHLRE_02g117500v5 | -
ADP:D-glucose 6-phosphotransferase | H(+) + AMP + alpha-D-glucose 6-phosphate(2-) <-> ADP + alpha-D-glucose | intracellular | 2.7.1.147 | CHLRE_02g117500v5 | -
ADP:D-fructose-6-phosphate 1-phosphotransferase | H(+) + AMP + D-fructofuranose 1,6-bisphosphate(4-) <-> ADP + beta-D-fructofuranose 6-phosphate(2-) | intracellular | 2.7.1.146 | CHLRE_12g553250v5 or CHLRE_06g262900v5 or CHLRE_12g510650v5 | -

Genes: CHLRE_01g006950v5, CHLRE_02g115650v5, CHLRE_05g234550v5, CHLRE_02g093450v5, CHLRE_12g500150v5, CHLRE_03g165700v5, CHLRE_12g543400v5, CHLRE_16g677026v5, CHLRE_03g194200v5, CHLRE_07g337650v5, CHLRE_09g386758v5, CHLRE_01g055453v5, CHLRE_09g386735v5, CHLRE_06g252550v5, CHLRE_03g158900v5, CHLRE_01g016514v5, CHLRE_18g749847v5, CHLRE_02g147900v5, CHLRE_12g533550v5, CHLRE_06g280950v5, CHLRE_07g325734v5, CHLRE_12g558700v5, CHLRE_16g650550v5, CHLRE_12g513200v5, CHLRE_06g272050v5, CHLRE_05g232550v5, CHLRE_10g460300v5, CHLRE_03g166950v5, CHLRE_12g485150v5, CHLRE_07g354200v5, CHLRE_01g010900v5, CHLRE_01g029300v5, CHLRE_12g553250v5, CHLRE_06g262900v5, CHLRE_12g510650v5, CHLRE_03g175400v5, CHLRE_01g012600v5, CHLRE_06g278210v5, CHLRE_02g117500v5, CHLRE_07g347100v5, CHLRE_16g677450v5, CHLRE_06g262050v5, CHLRE_07g343700v5, CHLRE_12g537200v5, CHLRE_04g228350v5, CHLRE_12g539900v5, CHLRE_11g467770v5, CHLRE_02g141400v5, CHLRE_11g476325v5, CHLRE_12g556600v5, CHLRE_01g055408v5, CHLRE_01g071662v5

Subsystem: Glycolysis / Gluconeogenesis